# reteplase pharmacodynamics pathway

Organism: Chinchilla lanigera
Source: Rat Genome Database Pathway Ontology annotations
Evidence codes: ISO sequence orthology

The pathway of reteplase-target interaction and of the biochemical or physiological responses to drug. Reteplase is one of several recombinant tissue plasminogen activators. Reteplase is used to treat heart attack. Genetic variations can cause differences in the response of the organism to the drug.

Genes annotated directly: ISO from SMPDB (20):
- F13b (coagulation factor XIII B chain)
- F5 (coagulation factor V)
- Fga (fibrinogen alpha chain)
- F11 (coagulation factor XI)
- Plat (plasminogen activator, tissue type)
- F2 (coagulation factor II, thrombin)
- Fgb (fibrinogen beta chain)
- Klkb1 (kallikrein B1)
- F9 (coagulation factor IX)
- Col1a1 (collagen type I alpha 1 chain)
- F10 (coagulation factor X)
- F7 (coagulation factor VII)
- F12 (coagulation factor XII)
- F3 (coagulation factor III, tissue factor)
- Ggcx (gamma-glutamyl carboxylase)
- F8 (coagulation factor VIII)
- Fgg (fibrinogen gamma chain)
- Plg (plasminogen)
- Vkorc1 (vitamin K epoxide reductase complex subunit 1)
- F13a1 (coagulation factor XIII A chain)

Identifier: PW:0002258
Parent terms: is a reteplase drug pathway
